# Phenylalanine metabolism - Chromobacterium sp. ATCC 53434
KEGG pathway chro00360
Organism: Chromobacterium sp. ATCC 53434 (Prokaryotes > Bacteria > Betaproteobacteria > Chromobacterium)
The steps and any description are KEGG's general ones. This genome's genes are matched to them by orthology.
Class: Metabolism > Amino acid metabolism

[Reactions]
4-Hydroxy-2-oxopentanoate => Acetaldehyde. Acetaldehyde + Pyruvate <=> 4-Hydroxy-2-oxopentanoate (R00750, EC 4.1.3.39). Catalysed by 4-hydroxy 2-oxovalerate aldolase: dmpG (CXB49_03860).
Acetaldehyde <=> Acetyl-CoA. Acetaldehyde + CoA + NAD+ <=> Acetyl-CoA + NADH + H+ (R00228, EC 1.2.1.10). Catalysed by acetaldehyde dehydrogenase: CXB49_03855.
(3S)-3-Hydroxyadipyl-CoA => 3-Oxoadipyl-CoA. (3S)-3-Hydroxyadipyl-CoA + NAD+ <=> 3-Oxoadipyl-CoA + NADH + H+ (R06941, EC 1.1.1.157). Catalysed by 3-hydroxybutyryl-CoA dehydrogenase: CXB49_12135.
Phenylpyruvate <=> L-Phenylalanine. L-Phenylalanine + 2-Oxoglutarate <=> Phenylpyruvate + L-Glutamate (R00694, EC 2.6.1.57, 2.6.1.9). Catalysed by histidinol-phosphate aminotransferase: CXB49_20500, CXB49_22795; aromatic-amino-acid transaminase: CXB49_10100, CXB49_21400.
D-Phenylalanine => Phenylpyruvate. D-Phenylalanine + H2O + Quinone <=> Phenylpyruvate + Ammonia + Hydroquinone (R01374, EC 1.4.5.1). Catalysed by D-amino-acid dehydrogenase: CXB49_02955, CXB49_12825.
Phenylpyruvate => 2-Hydroxyphenylacetate. Phenylpyruvate + Oxygen <=> 2-Hydroxyphenylacetate + CO2 (R01372, EC 1.13.11.27). Catalysed by 4-hydroxyphenylpyruvate dioxygenase: hppD (CXB49_17420).
2-Phenylacetamide => Phenylacetic acid. 2-Phenylacetamide + H2O <=> Phenylacetic acid + Ammonia (R02540, EC 3.5.1.4). Catalysed by amidase: CXB49_01515, CXB49_04030.
L-Phenylalanine => N-Acetyl-L-phenylalanine. Acetyl-CoA + L-Phenylalanine <=> CoA + N-Acetyl-L-phenylalanine (R00693, EC 2.3.1.53). Catalysed by L-phenylalanine/L-methionine N-acetyltransferase: CXB49_03250, CXB49_03255.
L-Phenylalanine => 2-Phenylacetamide. L-Phenylalanine + Oxygen <=> 2-Phenylacetamide + CO2 (R00698, EC 1.11.1.21). Catalysed by catalase-peroxidase: katG (CXB49_01650).
L-Phenylalanine => L-Tyrosine. Tetrahydrobiopterin + L-Phenylalanine + Oxygen <=> Dihydrobiopterin + L-Tyrosine + H2O (R01795, EC 1.14.16.1). Catalysed by phenylalanine-4-hydroxylase: CXB49_05620.
